Leminorella grimontii LG-KP-E1-2-T0
===================================

Carbohydrate-active enzymes of this genome, by CAZy family (locus or protein name [GenBank protein]).
Taxonomy ID: 82981
Lineage: cellular organisms; Bacteria; Pseudomonadati; Pseudomonadota; Gammaproteobacteria; Enterobacterales; Budviciaceae; Leminorella
Glycoside Hydrolases (GH) in 30 proteins; GlycosylTransferases (GT) in 33 proteins; Carbohydrate Esterases (CE) in 2 proteins; Carbohydrate-Binding Modules (CBM) in 8 proteins

GH3
  V8L73_10740 (NagZ) [XBC24266.1]
GH4
  V8L73_04775 [XBC26824.1]
GH5
  V8L73_18585 [XBC25721.1]
  V8L73_18580 [XBC25720.1]
GH8
  V8L73_01370 (BcsZ) [XBC26196.1]
GH13
  V8L73_11415 (AmyA) [XBC24391.1]
GH19
  V8L73_00240 [XBC25983.1]
  V8L73_11025 [XBC24319.1]
  V8L73_16335 [XBC25315.1]
GH20
  V8L73_13695 [XBC27907.1]
GH23
  V8L73_02920 (MltC) [XBC27805.1]
  V8L73_04475 (MltF) [XBC26769.1]
  V8L73_14250 (SltY) [XBC27912.1]
GH23+CBM50+CBM50
  V8L73_05700 (MltD) [XBC26987.1]
GH24
  V8L73_12795 [XBC24647.1]
  V8L73_13530 [XBC24786.1]
  V8L73_06060 [XBC27844.1]
  V8L73_10325 [XBC24184.1]
  V8L73_12825 [XBC24653.1]
GH25
  V8L73_16100 [XBC25269.1]
GH33
  V8L73_18240 [XBC25660.1]
GH77
  V8L73_11260 (MalQ) [XBC24361.1]
GH102
  V8L73_03665 (MltA) [XBC26627.1]
GH103
  V8L73_08815 [XBC27565.1]
  V8L73_00510 (MltB) [XBC26036.1]
GHnc
  V8L73_14435 [XBC24951.1]
  V8L73_09085 (MltG) [XBC27616.1]
GT2
  V8L73_05375 [XBC26936.1]
  V8L73_19575 [XBC25891.1]
  V8L73_05365 [XBC26934.1]
  V8L73_01360 (BcsA) [XBC26194.1]
GT2+GT25
  V8L73_00635 [XBC26061.1]
GT4
  V8L73_02820 [XBC26472.1]
  V8L73_05385 [XBC26938.1]
  V8L73_02830 (WaaB) [XBC26474.1]
  V8L73_05380 [XBC26937.1]
GT5
  V8L73_11250 (GlgA) [XBC24359.1]
GT8
  V8L73_02835 (WaaO) [XBC26475.1]
  V8L73_02840 [XBC26476.1]
GT9
  V8L73_01250 (RfaF) [XBC26176.1]
  V8L73_02815 (RfaQ) [XBC26471.1]
  V8L73_01245 (RfaC) [XBC26175.1]
GT19
  V8L73_03865 (LpxB) [XBC26664.1]
GT25
  V8L73_00630 [XBC26060.1]
  V8L73_02850 [XBC26478.1]
GT26
  V8L73_18960 (WecG) [XBC25782.1]
GT28
  V8L73_13855 (MurG) [XBC24843.1]
GT30
  V8L73_01240 (WaaA) [XBC27956.1]
GT35
  V8L73_11255 (GlgP) [XBC24360.1]
GT51
  V8L73_02780 (PbpC) [XBC26464.1]
  V8L73_15130 (MtgA) [XBC25083.1]
  V8L73_01825 [XBC26285.1]
  V8L73_04630 (PbpC) [XBC27829.1]
GT52
  V8L73_04430 [XBC26762.1]
GT56
  V8L73_18970 [XBC25784.1]
GT119
  V8L73_12075 (MrdB) [XBC24512.1]
  V8L73_13860 (FtsW) [XBC24844.1]
GT120
  V8L73_18965 (WzyE) [XBC25783.1]
GT121
  V8L73_02855 [XBC26479.1]
CE9
  V8L73_11940 (NagA) [XBC24492.1]
CE11
  V8L73_13825 (LpxC) [XBC24838.1]
CBM48+GH13
  V8L73_13005 [XBC24687.1]
  V8L73_11240 (GlgX) [XBC24357.1]
  V8L73_11235 (GlgB) [XBC24356.1]
CBM50
  V8L73_08685 (MepM) [XBC27539.1]
  V8L73_18290 (LysM) [XBC25670.1]
  V8L73_16670 (AmiB) [XBC25378.1]
  V8L73_05835 (NlpD) [XBC27012.1]